Triacylglycerol biosynthesis in Geodermatophilus siccatus

Class: Glycerolipid metabolism. Proteins placed by automatic annotation (unreviewed entries).

Member: diacylglycerol O-acyltransferase (EC 2.3.1.20). Genes: SAMN05660642_00343 (A0A1G9L9Y7), SAMN05660642_01109 (A0A1G9NNE9), SAMN05660642_03025 (A0A1G9UZU7)
  an acyl-CoA + a 1,2-diacyl-sn-glycerol = a triacyl-sn-glycerol + CoA [RHEA:10868]
